Organism: Thermothielavioides terrestris NRRL 8126. Proteins placed by automatic annotation (unreviewed entries).

Member: sulfate adenylyltransferase (EC 2.7.7.4); adenylyl-sulfate kinase (EC 2.7.1.25). Genes: MET3 (THITE_2111564, G2R2S7)
  sulfate + ATP + H(+) = adenosine 5'-phosphosulfate + diphosphate [RHEA:18133]
  adenosine 5'-phosphosulfate + ATP = 3'-phosphoadenylyl sulfate + ADP + H(+) [RHEA:24152]

Pathway: sulfate assimilation (sulfur metabolism) in Thermothielavioides terrestris NRRL 8126.
